# Phytohormone action > ethylene > perception and signal transduction > receptor regulatory factor (TRP1)

Organism: Triticum dicoccoides
Source: MapMan bin assignment (PLAZA 5.0)

Genes assigned to this bin (2):
- LOC119302713 (tetratricopeptide repeat protein 1-like)
- LOC119311392 (tetratricopeptide repeat protein 1-like)

Identifier: 11.5.2.3
Parent bin: Phytohormone action > ethylene > perception and signal transduction
